Phenylalanine, tyrosine and tryptophan biosynthesis - Enterococcus lactis
KEGG pathway elac00400
Organism: Enterococcus lactis (Prokaryotes > Bacteria > Bacilli > Enterococcus)
Projected from a reference pathway through KEGG orthologs, so not all of it need apply to this organism.
Class: Metabolism > Amino acid metabolism

Shikimate pathway, phosphoenolpyruvate + erythrose-4P => chorismate (module M00022, partly present)
1. Phosphoenolpyruvate + D-Erythrose 4-phosphate => 2-Dehydro-3-deoxy-D-arabino-heptonate 7-phosphate. Phosphoenolpyruvate + D-Erythrose 4-phosphate + H2O <=> 2-Dehydro-3-deoxy-D-arabino-heptonate 7-phosphate + Orthophosphate (R01826, EC 2.5.1.54). Catalysed by 3-deoxy-7-phosphoheptulonate synthase: aroF (I4Q40_05655).
2. 2-Dehydro-3-deoxy-D-arabino-heptonate 7-phosphate => 3-Dehydroquinate. 2-Dehydro-3-deoxy-D-arabino-heptonate 7-phosphate <=> 3-Dehydroquinate + Orthophosphate (R03083, EC 4.2.3.4). Catalysed by 3-dehydroquinate synthase: aroB (I4Q40_05660).
3. 3-Dehydroquinate <=> 3-Dehydroshikimate. 3-Dehydroquinate <=> 3-Dehydroshikimate + H2O (R03084, EC 4.2.1.10). Catalysed by 3-dehydroquinate dehydratase I: aroD (I4Q40_04860).
4. 3-Dehydroshikimate <=> Shikimate. Reaction R02413. No gene is listed for this step.
5. Shikimate => Shikimate 3-phosphate. ATP + Shikimate <=> ADP + Shikimate 3-phosphate (R02412, EC 2.7.1.71). Catalysed by shikimate kinase: I4Q40_05680.
6. Shikimate 3-phosphate <=> 5-O-(1-Carboxyvinyl)-3-phosphoshikimate. Phosphoenolpyruvate + Shikimate 3-phosphate <=> Orthophosphate + 5-O-(1-Carboxyvinyl)-3-phosphoshikimate (R03460, EC 2.5.1.19). Catalysed by 3-phosphoshikimate 1-carboxyvinyltransferase: aroA (I4Q40_05675).
7. 5-O-(1-Carboxyvinyl)-3-phosphoshikimate => Chorismate. 5-O-(1-Carboxyvinyl)-3-phosphoshikimate <=> Chorismate + Orthophosphate (R01714, EC 4.2.3.5). Catalysed by chorismate synthase: aroC (I4Q40_05665).

Further reactions
* Prephenate => Phenylpyruvate. Prephenate <=> Phenylpyruvate + H2O + CO2 (R01373, EC 4.2.1.51). Catalysed by prephenate dehydratase: pheA (I4Q40_05685).
* Prephenate <=> 3-(4-Hydroxyphenyl)pyruvate. Prephenate + NAD+ <=> 3-(4-Hydroxyphenyl)pyruvate + CO2 + NADH + H+ (R01728, EC 1.3.1.12). Catalysed by prephenate dehydrogenase: I4Q40_05670.
* L-Arogenate => L-Phenylalanine. L-Arogenate <=> L-Phenylalanine + H2O + CO2 (R00691, EC 4.2.1.51). Catalysed by prephenate dehydratase: pheA.
